Pathway: Amino sugar and nucleotide sugar metabolism - Aquisphaera giovannonii
KEGG pathway agv00520
Organism: Aquisphaera giovannonii (Prokaryotes > Bacteria > Planctomycetota > Aquisphaera)
Genes are placed on KEGG's reference pathway by orthology. The organism may not use every step.
Class: Metabolism > Glycan biosynthesis and metabolism

UDP-Glc biosynthesis, Glc => UDP-Glc (module M00549, complete in this genome):
Step 1: alpha-D-Glucose => alpha-D-Glucose 6-phosphate. ATP + alpha-D-Glucose <=> ADP + alpha-D-Glucose 6-phosphate (R01786, EC 2.7.1.2). Catalysed by glucokinase: glcK_1 (OJF2_15400), nagK (OJF2_25050), nagC (OJF2_29400), glcK_2 (OJF2_57360), glcK_3 (OJF2_63440), gmuE (OJF2_64800).
Step 2: alpha-D-Glucose 6-phosphate <=> D-Glucose 1-phosphate. D-Glucose 1-phosphate <=> alpha-D-Glucose 6-phosphate (R00959, EC 5.4.2.2). Catalysed by phosphoglucomutase: pgcA (OJF2_54110).
Step 3: D-Glucose 1-phosphate <=> UDP-glucose. UTP + D-Glucose 1-phosphate <=> Diphosphate + UDP-glucose (R00289, EC 2.7.7.9). Catalysed by UTP--glucose-1-phosphate uridylyltransferase: gtaB (OJF2_56960).

GDP-D-Rha4N biosynthesis, Fru-6P => GDP-D-Rha4N (module M01006, complete in this genome):
Step 1: D-Fructose 6-phosphate <=> D-Mannose 6-phosphate. D-Mannose 6-phosphate <=> D-Fructose 6-phosphate (R00772, EC 5.3.1.8). Catalysed by mannose-6-phosphate isomerase: gmuF (OJF2_18400).
Step 2: D-Mannose 6-phosphate <=> D-Mannose 1-phosphate (R01818, EC 5.4.2.8). Catalysed by phosphomannomutase: algC_1 (OJF2_42910), algC_2 (OJF2_61140).
Step 3: D-Mannose 1-phosphate <=> GDP-mannose. GTP + D-Mannose 1-phosphate <=> Diphosphate + GDP-mannose (R00885, EC 2.7.7.13). Catalysed by mannose-1-phosphate guanylyltransferase: manC (OJF2_11890).
Step 4: GDP-mannose => GDP-4-dehydro-6-deoxy-D-mannose. GDP-mannose <=> GDP-4-dehydro-6-deoxy-D-mannose + H2O (R00888, EC 4.2.1.47). Catalysed by GDPmannose 4,6-dehydratase: gmd (OJF2_01660).
Step 5: GDP-4-dehydro-6-deoxy-D-mannose => GDP-4-amino-4,6-dideoxy-alpha-D-mannose. GDP-4-amino-4,6-dideoxy-alpha-D-mannose + 2-Oxoglutarate <=> GDP-4-dehydro-6-deoxy-D-mannose + L-Glutamate (R10460, EC 2.6.1.102). Catalysed by perosamine synthetase: stsC_1 (OJF2_08750).

UDP-Gal biosynthesis, Gal => UDP-Gal (module M00554, complete in this genome):
Step 1: alpha-D-Galactose => alpha-D-Galactose 1-phosphate. ATP + alpha-D-Galactose <=> ADP + alpha-D-Galactose 1-phosphate (R01092, EC 2.7.1.6). Catalysed by galactokinase: galK_1 (OJF2_16810), galK_2 (OJF2_42900).
Step 2: alpha-D-Galactose 1-phosphate <=> UDP-alpha-D-galactose. UDP-glucose + alpha-D-Galactose 1-phosphate <=> D-Glucose 1-phosphate + UDP-alpha-D-galactose (R00955, EC 2.7.7.12). Catalysed by UDPglucose--hexose-1-phosphate uridylyltransferase: galT_1 (OJF2_42890), galT_2 (OJF2_68140).

UDP-GlcA/GalA biosynthesis, UDP-Glc => UDP-GlcA => UDP-GalA (module M00999, complete in this genome):
Step 1: UDP-glucose => UDP-glucuronate. UDP-glucose + H2O + 2 NAD+ <=> UDP-glucuronate + 2 NADH + 2 H+ (R00286, EC 1.1.1.22). Catalysed by UDPglucose 6-dehydrogenase: tuaD_1 (OJF2_02600), tuaD_2 (OJF2_27540).
Step 2: UDP-glucuronate <=> UDP-D-galacturonate (R01385, EC 5.1.3.6). Catalysed by UDP-glucuronate 4-epimerase: OJF2_59890.

UDP-Galf biosynthesis, UDP-Glc => UDP-Galf (module M01004, complete in this genome):
Step 1: UDP-glucose <=> UDP-alpha-D-galactose (R00291, EC 5.1.3.2). Catalysed by UDP-glucose 4-epimerase: OJF2_00520, OJF2_12090, OJF2_16140, arnA (OJF2_23880), rfbE (OJF2_37190), galE_2 (OJF2_42920), gerKI (OJF2_52360), OJF2_55210, OJF2_56980, OJF2_64450, OJF2_78420.
Step 2: UDP-alpha-D-galactose <=> UDP-alpha-D-galactofuranose (R00505, EC 5.4.99.9). Catalysed by UDP-galactopyranose mutase: tuaH_2 (OJF2_40660).

UDP-MurNAc biosynthesis, Fru-6P => UDP-MurNAc (module M00995, partly present):
Step 1: D-Fructose 6-phosphate => D-Glucosamine 6-phosphate. L-Glutamine + D-Fructose 6-phosphate <=> L-Glutamate + D-Glucosamine 6-phosphate (R00768, EC 2.6.1.16). Catalysed by glutamine---fructose-6-phosphate transaminase (isomerizing): glmS (OJF2_12920).
Step 2: D-Glucosamine 6-phosphate <=> alpha-D-Glucosamine 1-phosphate. Reaction R02060. No gene is listed for this step.
Step 3: alpha-D-Glucosamine 1-phosphate => N-Acetyl-alpha-D-glucosamine 1-phosphate. Acetyl-CoA + alpha-D-Glucosamine 1-phosphate <=> CoA + N-Acetyl-alpha-D-glucosamine 1-phosphate (R05332, EC 2.3.1.157). Catalysed by bifunctional UDP-N-acetylglucosamine pyrophosphorylase / glucosamine-1-phosphate N-acetyltransferase: glmU (OJF2_18810).
Step 4: N-Acetyl-alpha-D-glucosamine 1-phosphate => UDP-N-acetyl-alpha-D-glucosamine. UTP + N-Acetyl-alpha-D-glucosamine 1-phosphate <=> Diphosphate + UDP-N-acetyl-alpha-D-glucosamine (R00416, EC 2.7.7.23). Catalysed by UDP-N-acetylglucosamine/UDP-N-acetylgalactosamine diphosphorylase: OJF2_11900; bifunctional UDP-N-acetylglucosamine pyrophosphorylase / glucosamine-1-phosphate N-acetyltransferase: glmU.
Step 5: UDP-N-acetyl-alpha-D-glucosamine => UDP-N-acetyl-3-(1-carboxyvinyl)-D-glucosamine. Reaction R00660. No gene is listed for this step.
Step 6: UDP-N-acetyl-3-(1-carboxyvinyl)-D-glucosamine => UDP-N-acetylmuramate. UDP-N-acetylmuramate + NAD+ <=> UDP-N-acetyl-3-(1-carboxyvinyl)-D-glucosamine + NADH + H+ (R03191, EC 1.3.1.98). Catalysed by UDP-N-acetylmuramate dehydrogenase: murB (OJF2_15520). Alternatively: UDP-N-acetylmuramate + NADP+ <=> UDP-N-acetyl-3-(1-carboxyvinyl)-D-glucosamine + NADPH + H+ (R03192, EC 1.3.1.98). Catalysed by UDP-N-acetylmuramate dehydrogenase: murB.

Further reactions:
  N-Acetyl-alpha-D-galactosamine 1-phosphate <=> UDP-N-acetyl-D-galactosamine. UTP + N-Acetyl-alpha-D-galactosamine 1-phosphate <=> Diphosphate + UDP-N-acetyl-D-galactosamine (R10183, EC 2.7.7.83). Catalysed by UDP-N-acetylglucosamine/UDP-N-acetylgalactosamine diphosphorylase: OJF2_11900.
  1,6-Anhydro-N-acetyl-beta-muramate => N-Acetylmuramic acid 6-phosphate. ATP + 1,6-Anhydro-N-acetyl-beta-muramate + H2O <=> ADP + N-Acetylmuramic acid 6-phosphate (R12755, EC 2.7.1.170). Catalysed by anhydro-N-acetylmuramic acid kinase: anmK (OJF2_66750).
  D-Glucosamine 6-phosphate => D-Fructose 6-phosphate. D-Glucosamine 6-phosphate + H2O <=> D-Fructose 6-phosphate + Ammonia (R00765, EC 3.5.99.6). Catalysed by glucosamine-6-phosphate deaminase: nagB_1 (OJF2_39470), OJF2_54670, nagB_2 (OJF2_61980).
  UDP-N-acetyl-alpha-D-glucosamine <=> UDP-N-acetyl-D-mannosamine (R00420, EC 5.1.3.14). Catalysed by UDP-N-acetylglucosamine 2-epimerase (non-hydrolysing): mnaA (OJF2_36930).
  Chitin => N-Acetyl-D-glucosamine. Chitin + H2O <=> N-Acetyl-D-glucosamine + Chitin (R01206, EC 3.2.1.14). Catalysed by chitinase: chiA1 (OJF2_30780).
  N-Acetyl-D-glucosamine 6-phosphate => D-Glucosamine 6-phosphate. N-Acetyl-D-glucosamine 6-phosphate + H2O <=> D-Glucosamine 6-phosphate + Acetate (R02059, EC 3.5.1.25). Catalysed by N-acetylglucosamine-6-phosphate deacetylase: nagA_1 (OJF2_18170).
  Chitin => Chitobiose. Chitin + H2O <=> Chitobiose + Chitin (R02334, EC 3.2.1.14). Catalysed by chitinase: chiA1.
  N-Acetylmuramic acid 6-phosphate <=> N-Acetyl-D-glucosamine 6-phosphate. (R)-Lactate + N-Acetyl-D-glucosamine 6-phosphate <=> N-Acetylmuramic acid 6-phosphate + H2O (R08555, EC 4.2.1.126). Catalysed by N-acetylmuramic acid 6-phosphate etherase: murQ (OJF2_66770).
  alpha-D-Glucose 6-phosphate <=> beta-D-Fructose 6-phosphate (R02740, EC 5.3.1.9). Catalysed by glucose-6-phosphate isomerase: pgi (OJF2_23640).
  alpha-D-Glucose 6-phosphate <=> D-Fructose 6-phosphate (R13199, EC 5.3.1.9). Catalysed by glucose-6-phosphate isomerase: pgi.
  D-Glucose 1-phosphate <=> ADP-glucose. ATP + D-Glucose 1-phosphate <=> Diphosphate + ADP-glucose (R00948, EC 2.7.7.27). Catalysed by glucose-1-phosphate adenylyltransferase: glgC_1 (OJF2_04560), glgC_2 (OJF2_60950).
  D-Glucose 1-phosphate <=> CDP-glucose. CTP + D-Glucose 1-phosphate <=> Diphosphate + CDP-glucose (R00956, EC 2.7.7.33). Catalysed by glucose-1-phosphate cytidylyltransferase: rfbF (OJF2_78390).
  D-Glucose 1-phosphate => dTDP-glucose. dTTP + D-Glucose 1-phosphate <=> Diphosphate + dTDP-glucose (R02328, EC 2.7.7.24). Catalysed by glucose-1-phosphate thymidylyltransferase: rmlA (OJF2_78290).
  1,4-beta-D-Xylan => D-Xylose. D-Xylose + 1,4-beta-D-Xylan <=> 1,4-beta-D-Xylan + H2O (R01433, EC 3.2.1.37). Catalysed by xylan 1,4-beta-xylosidase: xynB_2 (OJF2_57840), xynB_3 (OJF2_60160), arbA (OJF2_73140).
  UDP-L-arabinose <=> UDP-L-arabinofuranose (R09009, EC 5.4.99.9). Catalysed by UDP-galactopyranose mutase: tuaH_2.
  Arabinan => L-Arabinose. Arabinan + H2O <=> Arabinan + L-Arabinose (R01762, EC 3.2.1.55). Catalysed by alpha-L-arabinofuranosidase: OJF2_04090, abf2 (OJF2_26810), OJF2_77510.
  D-Fructose => D-Fructose 6-phosphate. ATP + D-Fructose <=> ADP + D-Fructose 6-phosphate (R00760, EC 2.7.1.4). Catalysed by fructokinase: frlD (OJF2_68760).

Modules complete in this genome:
  UDP-Glc biosynthesis, Glc => UDP-Glc (M00549)
  UDP-Gal biosynthesis, Gal => UDP-Gal (M00554)
  UDP-GlcA/GalA biosynthesis, UDP-Glc => UDP-GlcA => UDP-GalA (M00999)
  GDP-D-Rha4N biosynthesis, Fru-6P => GDP-D-Rha4N (M01006)
  UDP-Galf biosynthesis, UDP-Glc => UDP-Galf (M01004)
  GDP-Man biosynthesis, Fru-6P => GDP-Man (M01000)
